Pyruvate metabolism in Pediococcus acidilactici ERR2221334
Subsystem of AGORA2 Pediococcus acidilactici ERR2221334, a genome-scale metabolic model of Pediococcus acidilactici ERR2221334, version 2.01. It holds 15 reactions and 22 genes.
Reactions are grouped by the subsystem they have in other AGORA2 strains.

- Acetyl-CoA + Carboxybiotin-carboxyl-carrier protein -> Holocarboxylase (biotin covalent bound to Lys residue of apoC) + Malonyl-CoA in the cytoplasm. Acetyl-CoA:carbon-dioxide ligase (ADP-forming) (EC 6.4.1.2), encoded by (ERR2221334.contigs.RAST.CDS.1481 or ERR2221334.contigs.RAST.CDS.1299) and (ERR2221334.contigs.RAST.CDS.1300 or ERR2221334.contigs.RAST.CDS.1480). MetaNetX MNXR48676.
- (R)-Acetoin + Nicotinamide adenine dinucleotide -> Diacetyl + proton + Nicotinamide adenine dinucleotide - reduced in the cytoplasm. acetoin dehydrogenase (EC 1.1.1.5), encoded by ERR2221334.contigs.RAST.CDS.562. MetaNetX MNXR15024.
- D-Glyceraldehyde + proton + Nicotinamide adenine dinucleotide - reduced <-> Glycerol + Nicotinamide adenine dinucleotide in the cytoplasm. alcohol dehydrogenase (glycerol) (EC 1.1.1.1), encoded by ERR2221334.contigs.RAST.CDS.1161 or ERR2221334.contigs.RAST.CDS.163 or ERR2221334.contigs.RAST.CDS.737 or ERR2221334.contigs.RAST.CDS.1455. MetaNetX MNXR68334.
- glycerone + Phosphoenolpyruvate -> Dihydroxyacetone phosphate + Pyruvate in the cytoplasm. Dihydroxyacetone phosphotransferase (EC 2.7.1.121), encoded by ERR2221334.contigs.RAST.CDS.1010 or ERR2221334.contigs.RAST.CDS.1010 or ERR2221334.contigs.RAST.CDS.1009 or ERR2221334.contigs.RAST.CDS.1008. MetaNetX MNXR1539.
- D-lactate + Nicotinamide adenine dinucleotide <-> proton + Nicotinamide adenine dinucleotide - reduced + Pyruvate in the cytoplasm. D-Lactate Dehydrogenase (EC 1.1.1.28), encoded by ERR2221334.contigs.RAST.CDS.1288. Rhea 16372; KEGG R00704; MetaNetX MNXR101037.
- proton + O2 + hydrogenphosphate + Pyruvate -> Acetyl phosphate + Carbon dioxide + Hydrogen peroxide in the cytoplasm. pyruvate oxidase (EC 1.2.3.3), encoded by ERR2221334.contigs.RAST.CDS.1848 or ERR2221334.contigs.RAST.CDS.1552. MetaNetX MNXR4372.
- Acetate + ATP <-> Acetyl phosphate + ADP in the cytoplasm. acetate kinase (EC 2.7.2.1), encoded by ERR2221334.contigs.RAST.CDS.820 or ERR2221334.contigs.RAST.CDS.513. MetaNetX MNXR390.
- Acetyl phosphate + Water -> Acetate + proton + hydrogenphosphate in the cytoplasm. acylphosphatase (2) (EC 3.6.1.7), encoded by ERR2221334.contigs.RAST.CDS.1386. MetaNetX MNXR461.
- Acetyl-CoA + hydrogenphosphate <-> Acetyl phosphate + Coenzyme A in the cytoplasm. phosphotransacetylase (EC 2.3.1.8), encoded by ERR2221334.contigs.RAST.CDS.512. MetaNetX MNXR4502.
- 2 Ferricytochrome c + D-lactate -> 2 Ferrocytochrome C + 2 proton + Pyruvate in the cytoplasm. D-Lactate dehydrogenase irreversible (EC 1.1.2.4, 1.1.2.5), encoded by ERR2221334.contigs.RAST.CDS.1288. MetaNetX MNXR68632.
- D-lactate + Ubiquinone-8 -> Pyruvate + Ubiquinol-8 in the cytoplasm. D-lactate dehydrogenase (EC 1.1.2.4), encoded by ERR2221334.contigs.RAST.CDS.1288. MetaNetX MNXR69308.
- 2 Ferricytochrome c + L-lactate -> 2 Ferrocytochrome C + 2 proton + Pyruvate in the cytoplasm. L-Lactate dehydrogenase, irreversible, encoded by ERR2221334.contigs.RAST.CDS.208 or ERR2221334.contigs.RAST.CDS.1891.
- L-lactate + Ubiquinone-8 -> Pyruvate + Ubiquinol-8 in the cytoplasm. L-Lactate dehydrogenase (ubiquinone) (EC 1.1.2.3), encoded by ERR2221334.contigs.RAST.CDS.208 or ERR2221334.contigs.RAST.CDS.1891. MetaNetX MNXR55668.
- L-lactate + Menaquinone 8 -> Menaquinol 8 + Pyruvate in the cytoplasm. L-Lactate dehydrogenase (menaquinone) (EC 1.1.2.3), encoded by ERR2221334.contigs.RAST.CDS.208 or ERR2221334.contigs.RAST.CDS.1891. MetaNetX MNXR69304.
- L-malate + Nicotinamide adenine dinucleotide phosphate -> Carbon dioxide + Nicotinamide adenine dinucleotide phosphate - reduced + Pyruvate in the cytoplasm. Malic Enzyme (NADP) (EC 1.1.1.40), encoded by ERR2221334.contigs.RAST.CDS.1115. Rhea 18256; KEGG R00216; MetaNetX MNXR101443.

Genes: ERR2221334.contigs.RAST.CDS.1481, ERR2221334.contigs.RAST.CDS.1299, ERR2221334.contigs.RAST.CDS.1300, ERR2221334.contigs.RAST.CDS.1480, ERR2221334.contigs.RAST.CDS.820, ERR2221334.contigs.RAST.CDS.513, ERR2221334.contigs.RAST.CDS.562, ERR2221334.contigs.RAST.CDS.1386, ERR2221334.contigs.RAST.CDS.1161, ERR2221334.contigs.RAST.CDS.163, ERR2221334.contigs.RAST.CDS.737, ERR2221334.contigs.RAST.CDS.1455, ERR2221334.contigs.RAST.CDS.1010, ERR2221334.contigs.RAST.CDS.1009, ERR2221334.contigs.RAST.CDS.1008, ERR2221334.contigs.RAST.CDS.1288, ERR2221334.contigs.RAST.CDS.208, ERR2221334.contigs.RAST.CDS.1891, ERR2221334.contigs.RAST.CDS.1115, ERR2221334.contigs.RAST.CDS.512, ERR2221334.contigs.RAST.CDS.1848, ERR2221334.contigs.RAST.CDS.1552